Protoheme biosynthesis in Rhodococcus spongiicola

Class: Porphyrin-containing compound metabolism. Proteins placed by automatic annotation (unreviewed entries).

Member: coproporphyrin ferrochelatase (EC 4.99.1.9). Genes: cpfC (EF834_09385, A0A3S3ZLC5)
  Fe-coproporphyrin III + 2 H(+) = coproporphyrin III + Fe(2+) [RHEA:49572]
